One subsystem of Roseitalea-porphyridii (paromita98/RECONSTRUCTION-OF-GENOME-SCALE-METABOLIC-MODEL), a genome-scale metabolic model of Roseitalea porphyridii: 18 reactions and 4 genes.

reaction | equation | compartment | EC | gene rule | PMID
L-Tryptophan:2-oxoglutarate aminotransferase | 2-Oxoglutarate + L-Tryptophan <-> L-Glutamate + Indolepyruvate | cytosol | 2.6.1.1, 2.6.1.57, 2.6.1.27 | NZ_CP036532_1_2778055_2776880 or NZ_CP036532_1_3059299_3058163 | -
5-Hydroxy-L-tryptophan:2-oxoglutarate aminotransferase | 2-Oxoglutarate + 5-Hydroxy-L-tryptophan <-> L-Glutamate + 5-Hydroxyindolepyruvate | cytosol | 2.6.1.1, 2.6.1.57, 2.6.1.27 | NZ_CP036532_1_2778055_2776880 or NZ_CP036532_1_3059299_3058163 | -
Indolelactate:NAD+ oxidoreductase | NAD + Indolelactate <-> H+ + NADH + Indolepyruvate | cytosol | 1.1.1.110, 1.1.1.222 | - | -
Phenyllactate:NAD+ oxidoreductase | NAD + PLCT <-> H+ + NADH + Phenylpyruvate | cytosol | 1.1.1.110, 1.1.1.222 | - | -
Phenyllactate:NADP+ oxidoreductase | NADP + PLCT <-> H+ + NADPH + Phenylpyruvate | cytosol | 1.1.1.110, 1.1.1.222 | - | -
4-hydroxyphenyllactate:NAD+ oxidoreductase | NAD + HPL <-> H+ + NADH + p-hydroxyphenylpyruvate | cytosol | 1.1.1.110, 1.1.1.222 | - | -
(R)-3-(4-hydroxyphenyl)lactate:NAD+ 2-oxidoreductase | NAD + (R)-3-(4-Hydroxyphenyl)lactate <-> H+ + NADH + p-hydroxyphenylpyruvate | cytosol | 1.1.1.110, 1.1.1.222 | - | -
4-Hydroxyphenyllactate:NADP+ oxidoreductase | NADP + HPL <-> H+ + NADPH + p-hydroxyphenylpyruvate | cytosol | 1.1.1.110, 1.1.1.222 | - | -
(R)-3-(4-hydroxyphenyl)lactate:NADP+ 2-oxidoreductase | NADP + (R)-3-(4-Hydroxyphenyl)lactate <-> H+ + NADPH + p-hydroxyphenylpyruvate | cytosol | 1.1.1.110, 1.1.1.222 | - | -
(E)-cinnamoyl-CoA:(R)-phenyllactate CoA-transferase | H+ + PLCT + Cinnamoyl-CoA -> (E)-Cinnamate + (R)-Phenyllactyl-CoA | cytosol | 2.8.3.17 | - | -
3-(aryl)acrylate reductase | (E)-Cinnamate + ETF-Reduced -> H+ + ETF-Oxidized + Phenylpropanoate | cytosol | 1.3.8.15 | NZ_CP036532_1_2099813_2098671 or NZ_CP036532_1_902110_903243 | -
(R)-3-(aryl)lactoyl-CoA dehydratase | (R)-Phenyllactyl-CoA -> H2O + H+ + Cinnamoyl-CoA | cytosol | 4.2.1.175 | - | -
(R)-3-(aryl)lactoyl-CoA dehydratase | (R)-3-(indol-3-yl)lactoyl-CoA -> H2O + (E)-3-(indol-3-yl)acryloyl-CoA | cytosol | 4.2.1.175 | - | -
3-(aryl)acryloyl-CoA:(R)-3-(aryl)lactate CoA-transferase | Indolelactate + (E)-3-(indol-3-yl)acryloyl-CoA <-> (R)-3-(indol-3-yl)lactoyl-CoA + (2E)-3-(1H-indol-3-yl)prop-2-enoate | cytosol | 2.8.3.17 | - | -
3-(aryl)acrylate reductase | ETF-Reduced + (2E)-3-(1H-indol-3-yl)prop-2-enoate -> H+ + ETF-Oxidized + 3-(1H-indol-3-yl)propanoate | cytosol | 1.3.8.15 | NZ_CP036532_1_2099813_2098671 or NZ_CP036532_1_902110_903243 | -
(R)-3-(aryl)lactoyl-CoA dehydratase | (2R)-2-hydroxy-3-(4-hydroxyphenyl)propanoyl-CoA -> H2O + 4-Coumaroyl-CoA | cytosol | 4.2.1.175 | - | -
3-(aryl)acryloyl-CoA:(R)-3-(aryl)lactate CoA-transferase | 4-Coumaroyl-CoA + (R)-3-(4-Hydroxyphenyl)lactate <-> 4-Coumarate + (2R)-2-hydroxy-3-(4-hydroxyphenyl)propanoyl-CoA | cytosol | 2.8.3.17 | - | -
3-(aryl)acrylate reductase | 4-Coumarate + ETF-Reduced -> H+ + ETF-Oxidized + Phloretate | cytosol | 1.3.8.15 | NZ_CP036532_1_2099813_2098671 or NZ_CP036532_1_902110_903243 | -

Genes: NZ_CP036532_1_2778055_2776880, NZ_CP036532_1_3059299_3058163, NZ_CP036532_1_2099813_2098671, NZ_CP036532_1_902110_903243

Subsystem: PWY-8017-2